A KEGG organism pathway
Organism: Enterobacter sichuanensis (Prokaryotes > Bacteria > Enterobacteria > Enterobacter)
The steps and any description are KEGG's general ones. This genome's genes are matched to them by orthology.

Reaction sequence 1:
1) Ascorbate => L-Ascorbate 6-phosphate. Protein N(pi)-phospho-L-histidine + Ascorbate <=> Protein histidine + L-Ascorbate 6-phosphate (R07671, EC 2.7.1.194). Catalysed by ascorbate PTS system EIIA or EIIAB component: C1N69_15925, C1N69_02150; ascorbate PTS system EIIB component: C1N69_15920, C1N69_02145; ascorbate PTS system EIIC component: C1N69_15915, C1N69_02140.
2) L-Ascorbate 6-phosphate => 3-Dehydro-L-gulonate 6-phosphate. L-Ascorbate 6-phosphate + H2O <=> 3-Dehydro-L-gulonate 6-phosphate (R07677, EC 3.1.1.-). Catalysed by L-ascorbate 6-phosphate lactonase: C1N69_02135.
3) 3-Dehydro-L-gulonate 6-phosphate => L-Xylulose 5-phosphate. 3-Dehydro-L-gulonate 6-phosphate + H+ <=> L-Xylulose 5-phosphate + CO2 (R07125, EC 4.1.1.85). Catalysed by 3-dehydro-L-gulonate-6-phosphate decarboxylase: C1N69_00750, ulaD (C1N69_02155).
4) L-Xylulose 5-phosphate => L-Ribulose 5-phosphate. L-Ribulose 5-phosphate <=> L-Xylulose 5-phosphate (R03244, EC 5.1.3.22). Catalysed by L-ribulose-5-phosphate 3-epimerase: C1N69_00745, C1N69_02160.
5) L-Ribulose 5-phosphate <=> D-Xylulose 5-phosphate (R05850, EC 5.1.3.4). Catalysed by L-ribulose-5-phosphate 4-epimerase: araD (C1N69_00740), araD (C1N69_02165), araD (C1N69_03390).

Reaction sequence 2:
1) UDP-glucose => UDP-glucuronate. UDP-glucose + H2O + 2 NAD+ <=> UDP-glucuronate + 2 NADH + 2 H+ (R00286, EC 1.1.1.22). Catalysed by UDPglucose 6-dehydrogenase: C1N69_14880.
2) UDP-glucuronate <=> UDP-D-galacturonate (R01385, EC 5.1.3.6). Catalysed by UDP-glucuronate 4-epimerase: C1N69_14875.

Further reactions:
  D-Glucuronolactone <=> D-Glucarate. D-Glucuronolactone + NAD+ + 2 H2O <=> D-Glucarate + NADH + H+ (R02957, EC 1.2.1.3). Catalysed by aldehyde dehydrogenase (NAD+): C1N69_02760.
  D-Glucarate <=> 5-Dehydro-4-deoxy-D-glucarate. D-Glucarate <=> 5-Dehydro-4-deoxy-D-glucarate + H2O (R02752, EC 4.2.1.40). Catalysed by glucarate dehydratase: gudD (C1N69_18330).
  2,5-Dioxopentanoate <=> 2-Oxoglutarate. 2,5-Dioxopentanoate + NADP+ + H2O <=> 2-Oxoglutarate + NADPH + H+ (R00264, EC 1.2.1.3). Catalysed by aldehyde dehydrogenase (NAD+): C1N69_02760.
  5-Dehydro-4-deoxy-D-glucarate <=> 2-Hydroxy-3-oxopropanoate + Pyruvate. 5-Dehydro-4-deoxy-D-glucarate <=> Pyruvate + 2-Hydroxy-3-oxopropanoate (R02754, EC 4.1.2.20). Catalysed by 2-dehydro-3-deoxyglucarate aldolase: C1N69_20075.
  2-Hydroxy-3-oxopropanoate + Pyruvate <=> 2-Dehydro-3-deoxy-D-glucarate (R03277, EC 4.1.2.20). Catalysed by 2-dehydro-3-deoxyglucarate aldolase: C1N69_20075.
  D-Glucarate <=> 2-Dehydro-3-deoxy-D-glucarate. D-Glucarate <=> 2-Dehydro-3-deoxy-D-glucarate + H2O (R08056, EC 4.2.1.40). Catalysed by glucarate dehydratase: gudD.
  3-Dehydro-L-gulonate <=> (4R,5S)-4,5,6-Trihydroxy-2,3-dioxohexanoate. 3-Dehydro-L-gulonate + NAD+ <=> (4R,5S)-4,5,6-Trihydroxy-2,3-dioxohexanoate + NADH + H+ (R02637, EC 1.1.1.130). Catalysed by 3-dehydro-L-gulonate 2-dehydrogenase: C1N69_00775.
  3-Dehydro-L-gulonate <=> (4R,5S)-4,5,6-Trihydroxy-2,3-dioxohexanoate. 3-Dehydro-L-gulonate + NADP+ <=> (4R,5S)-4,5,6-Trihydroxy-2,3-dioxohexanoate + NADPH + H+ (R02639, EC 1.1.1.130). Catalysed by 3-dehydro-L-gulonate 2-dehydrogenase: C1N69_00775.
  D-Galactarate <=> 5-Dehydro-4-deoxy-D-glucarate. D-Galactarate <=> 5-Dehydro-4-deoxy-D-glucarate + H2O (R05608, EC 4.2.1.42). Catalysed by galactarate dehydratase: garD (C1N69_20080).
  3-Dehydro-L-gulonate => 3-Dehydro-L-gulonate 6-phosphate. 3-Dehydro-L-gulonate + ATP <=> 3-Dehydro-L-gulonate 6-phosphate + ADP (R07127, EC 2.7.1.53). Catalysed by L-xylulokinase: C1N69_00755.

The pathway described above: Ascorbate and aldarate metabolism - Enterobacter sichuanensis
KEGG pathway esh00053
Class: Metabolism > Carbohydrate metabolism

Modules complete in this genome:
  Ascorbate degradation, ascorbate => D-xylulose-5P (M00550)
  UDP-GlcA/GalA biosynthesis, UDP-Glc => UDP-GlcA => UDP-GalA (M00999)
